PpGpp biosynthesis in Actinokineospora auranticolor

Class: Purine metabolism. Proteins placed by automatic annotation (unreviewed entries).

Sub-pathway: ppGpp from GTP
Step 1 of 2: GTP diphosphokinase (EC 2.7.6.5). Genes: CLV40_10754 (A0A2S6GQJ5)
  GTP + ATP = guanosine 3'-diphosphate 5'-triphosphate + AMP [RHEA:22088]
